# Lipid metabolism > fatty acid biosynthesis > endoplasmic reticulum-localized fatty acid elongase (FAE) system > very long chain fatty acid elongation

Organism: Coffea canephora
Source: MapMan bin assignment (PLAZA 5.0)

Lipid metabolism > fatty acid biosynthesis > endoplasmic reticulum-localized fatty acid elongase (FAE) system > very long chain fatty acid elongation > catalytic protein (CER2) (2):
- Cc03_g08410
- Cc10_g15940

Identifier: 5.1.6.2
Parent bin: Lipid metabolism > fatty acid biosynthesis > endoplasmic reticulum-localized fatty acid elongase (FAE) system
Child terms with annotated genes: Lipid metabolism > fatty acid biosynthesis > endoplasmic reticulum-localized fatty acid elongase (FAE) system > very long chain fatty acid elongation > catalytic protein (CER2) (2)
